EMBL GEMs Clostridium cellulosi: Energy Metabolism
Organism: Clostridium cellulosi
4 reactions and 3 genes.
The model file names no subsystems; reactions are grouped by the subsystem or pathway that their identifiers have in BiGG, VMH, KEGG or MetaCyc, so a group may be only a fragment of its pathway.

1. Quinon:iron(III) oxidoreductase
   2 Fe3+ [extracellular space] + Ubiquinol [cytosol] → 2 Fe2+ [extracellular space] + 2 H+ [extracellular space] + Ubiquinone [cytosol]

2. NADH dehydrogenase
   3 H+ [cytosol] + NADH [cytosol] + Ubiquinone [cytosol] → NAD+ [cytosol] + 2 H+ [extracellular space] + Ubiquinol [cytosol]
   Genes: WP_045085369.1 or WP_045085371.1

3. Ferredoxin NADH linked hydrogenase
   3 H+ + NADH + Ferredoxin (reduced form 4:2) → 2 H2 + NAD+ + Ferredoxin (oxidized form 4:2)  (cytosol)
   Genes: WP_045085369.1 and WP_045085371.1 and WP_045085372.1

4. Ferredoxin NADPH linked hydrogenase
   2 H2 + NADP+ + Ferredoxin (oxidized form 4:2) ⇌ 3 H+ + NADPH + Ferredoxin (reduced form 4:2)  (cytosol)
   Genes: WP_045085369.1 and WP_045085371.1 and WP_045085372.1